Target: ARHGAP27
Organism: Homo sapiens
Evidence: text mining, prediction, high-throughput screens or automatic expansion of pathway diagrams; not curated as such by hand
Identifier: Q6ZUM4
Protein name: Rho GTPase-activating protein 27

Text-mined or predicted regulation:
- Transcription factors without a cited paper, each regulates transcription of ARHGAP27: BATF, BCL11A, EP300, IRF4, JUND, MEF2A, MEF2C, NANOG, NFKB1, RAD21, RXRA, SP1, SPI1 [ENCODE-distal]; CEBPA [ARACNe-GTEx, PAZAR, DoRothEA confidence D]; CTCF [ENCODE-proximal, PAZAR, DoRothEA confidence D]; E2F1, EGR1, ESR1, ETS1, FOXA1, FOXP1, GATA3, HNF4A, MITF, PRDM14, STAT1, TFAP2C [PAZAR, DoRothEA confidence D]; MAZ, THAP1, ZBTB7A, ZEB1, ZHX2, ZNF263 [ReMap, DoRothEA confidence D]; TAL1 [HOCOMOCO, PAZAR, DoRothEA confidence C]